A KEGG organism pathway
Organism: Paramicrobacterium salitolerans CJ85
Genes are placed on KEGG's reference pathway by orthology. The organism may not use every step.
Only part of this genome's gene assignments is listed here.

## Reactions
* Glycine => Ammonia. Glycine + Tetrahydrofolate + NAD+ <=> 5,10-Methylenetetrahydrofolate + Ammonia + CO2 + NADH + H+ (R01221, EC 1.4.1.27). Catalysed by dihydrolipoyl dehydrogenase: lpdA (ACSAGD_06950); glycine cleavage system T protein (aminomethyltransferase): gcvT (ACSAGD_04780).
* Acetate => Acetyl-CoA. ATP + Acetate + CoA <=> AMP + Diphosphate + Acetyl-CoA (R00235, EC 6.2.1.1). Catalysed by acetyl-CoA synthetase: acs (ACSAGD_09540).
* N-Formylderivatives => Formate. 10-Formyltetrahydrofolate + H2O <=> Formate + Tetrahydrofolate (R00944, EC 3.5.1.10). Catalysed by formyltetrahydrofolate deformylase: purU (ACSAGD_03315).

The pathway described above: Glyoxylate and dicarboxylate metabolism - Paramicrobacterium salitolerans CJ85
KEGG pathway psae00630
Class: Metabolism > Carbohydrate metabolism
